MapMan bin: Lipid metabolism > fatty acid biosynthesis > endoplasmic reticulum-localized fatty acid elongase (FAE) system > fatty acid elongation complex > enoyl-CoA reductase (ECR)
Species: Elaeis guineensis
Database: MapMan bin assignment (PLAZA 5.0)
Identifier: 5.1.6.1.3
Parent bin: Lipid metabolism > fatty acid biosynthesis > endoplasmic reticulum-localized fatty acid elongase (FAE) system > fatty acid elongation complex

Genes assigned to this bin (2):
- p5.00_sc00003_p0040
- p5.00_sc00200_p0005
